Pathway: Carbon fixation pathways in prokaryotes - Paenibacillus spongiae
KEGG pathway pspn00720
Organism: Paenibacillus spongiae (Prokaryotes > Bacteria > Bacilli > Paenibacillus)
Derived from the reference map by orthology, which does not show that the pathway is active here.
Class: Metabolism > Energy metabolism

## Phosphate acetyltransferase-acetate kinase pathway, acetyl-CoA => acetate (module M00579, complete in this genome)
1) Acetyl-CoA <=> Acetyl phosphate. Acetyl-CoA + Orthophosphate <=> CoA + Acetyl phosphate (R00230, EC 2.3.1.8). Catalysed by putative phosphotransacetylase: L1F29_01055, L1F29_12430.
2) Acetyl phosphate <=> Acetate. ATP + Acetate <=> ADP + Acetyl phosphate (R00315, EC 2.7.2.1). Catalysed by acetate kinase: L1F29_11705.

## Reductive citrate cycle (Arnon-Buchanan cycle) (module M00173, partly present)
1) Acetyl-CoA => Pyruvate. 2 Reduced ferredoxin + Acetyl-CoA + CO2 + 2 H+ <=> 2 Oxidized ferredoxin + Pyruvate + CoA (R01196, EC 1.2.7.1, 1.2.7.11). Catalysed by pyruvate ferredoxin oxidoreductase alpha subunit: L1F29_19415; pyruvate ferredoxin oxidoreductase gamma subunit: L1F29_19420; 2-oxoglutarate/2-oxoacid ferredoxin oxidoreductase subunit alpha: L1F29_12420; 2-oxoglutarate/2-oxoacid ferredoxin oxidoreductase subunit beta: L1F29_12425.
2) Pyruvate => Phosphoenolpyruvate. ATP + Pyruvate + Orthophosphate <=> AMP + Phosphoenolpyruvate + Diphosphate (R00206, EC 2.7.9.1). Catalysed by pyruvate, orthophosphate dikinase: ppdK (L1F29_22875).
3) Phosphoenolpyruvate => Oxaloacetate. Orthophosphate + Oxaloacetate <=> H2O + Phosphoenolpyruvate + CO2 (R00345, EC 4.1.1.31). Catalysed by phosphoenolpyruvate carboxylase: ppc (L1F29_30935).
4) Oxaloacetate => (S)-Malate. (S)-Malate + NAD+ <=> Oxaloacetate + NADH + H+ (R00342, EC 1.1.1.37). Catalysed by malate dehydrogenase: mdh (L1F29_08825).
5) (S)-Malate <=> Fumarate. (S)-Malate <=> Fumarate + H2O (R01082, EC 4.2.1.2). Catalysed by fumarate hydratase, class I: L1F29_24485; fumarate hydratase, class II: fumC (L1F29_25370).
6) Fumarate <=> Succinate. Quinone + Succinate <=> Hydroquinone + Fumarate (R02164, EC 1.3.5.1). Catalysed by succinate dehydrogenase flavoprotein subunit: sdhA (L1F29_08095); succinate dehydrogenase iron-sulfur subunit: sdhB (L1F29_08100); succinate dehydrogenase cytochrome b subunit: L1F29_08090.
7) Succinate => Succinyl-CoA. ATP + Succinate + CoA <=> ADP + Orthophosphate + Succinyl-CoA (R00405, EC 6.2.1.5). Catalysed by succinyl-CoA synthetase alpha subunit: sucD (L1F29_11950); succinyl-CoA synthetase beta subunit: sucC (L1F29_11945).
8) Succinyl-CoA => 2-Oxoglutarate. 2 Reduced ferredoxin + Succinyl-CoA + CO2 + 2 H+ <=> 2 Oxidized ferredoxin + 2-Oxoglutarate + CoA (R01197, EC 1.2.7.11, 1.2.7.3). Catalysed by 2-oxoglutarate/2-oxoacid ferredoxin oxidoreductase subunit alpha: L1F29_12420; 2-oxoglutarate/2-oxoacid ferredoxin oxidoreductase subunit beta: L1F29_12425.
9) 2-Oxoglutarate => Isocitrate. Isocitrate + NADP+ <=> 2-Oxoglutarate + CO2 + NADPH + H+ (R00267, EC 1.1.1.42). Catalysed by isocitrate dehydrogenase: icd (L1F29_08820).
10) Isocitrate => cis-Aconitate. Isocitrate <=> cis-Aconitate + H2O (R01900, EC 4.2.1.3). Catalysed by aconitate hydratase A / 2-methylisocitrate dehydratase: acnA (L1F29_03195).
11) cis-Aconitate => Citrate. Citrate <=> cis-Aconitate + H2O (R01325, EC 4.2.1.3). Catalysed by aconitate hydratase A / 2-methylisocitrate dehydratase: acnA.
12) Citrate => (3S)-Citryl-CoA. Reaction R01322. No gene is listed for this step.
13) (3S)-Citryl-CoA => Oxaloacetate + Acetyl-CoA. Reaction R00354. No gene is listed for this step.

## Further reactions
- Acetyl-CoA => Malonyl-CoA. ATP + Acetyl-CoA + HCO3- <=> ADP + Orthophosphate + Malonyl-CoA (R00742, EC 6.4.1.2). Catalysed by acetyl-CoA carboxylase, biotin carboxylase subunit: accC (L1F29_10930); acetyl-CoA carboxylase carboxyl transferase subunit alpha: L1F29_08780; acetyl-CoA carboxylase carboxyl transferase subunit beta: accD (L1F29_08775); acetyl-CoA carboxylase biotin carboxyl carrier protein: accB (L1F29_10925).
- Acetoacetyl-CoA => Acetyl-CoA. 2 Acetyl-CoA <=> CoA + Acetoacetyl-CoA (R00238, EC 2.3.1.9). Catalysed by acetyl-CoA C-acetyltransferase: L1F29_01790, L1F29_12880, L1F29_14945.
- 10-Formyltetrahydrofolate => 5,10-Methenyltetrahydrofolate. 5,10-Methenyltetrahydrofolate + H2O <=> 10-Formyltetrahydrofolate + H+ (R01655, EC 3.5.4.9). Catalysed by methylenetetrahydrofolate dehydrogenase (NADP+) / methenyltetrahydrofolate cyclohydrolase: folD (L1F29_10955), L1F29_26600; methenyltetrahydrofolate cyclohydrolase: L1F29_26595.
- 5,10-Methenyltetrahydrofolate => 5,10-Methylenetetrahydrofolate. 5,10-Methylenetetrahydrofolate + NADP+ <=> 5,10-Methenyltetrahydrofolate + NADPH (R01220, EC 1.5.1.5). Catalysed by methylenetetrahydrofolate dehydrogenase (NADP+) / methenyltetrahydrofolate cyclohydrolase: folD, L1F29_26600.
- Acetate => Acetyl-CoA. ATP + Acetate + CoA <=> AMP + Diphosphate + Acetyl-CoA (R00235, EC 6.2.1.1). Catalysed by acetyl-CoA synthetase: acsA (L1F29_20685).

## Modules complete in this genome
- Phosphate acetyltransferase-acetate kinase pathway, acetyl-CoA => acetate (M00579)
